# Cellular respiration > oxidative phosphorylation > NADH dehydrogenase complex > non-core modules > component NduFS4

Organism: Oropetium thomaeum
Source: MapMan bin assignment (PLAZA 5.0)

Genes assigned to this bin (3):
- Ot_Chr7_g27036
- Ot_Un45_gn40955
- Ot_Chr7_gn38004

Identifier: 2.4.1.4.3
Parent bin: Cellular respiration > oxidative phosphorylation > NADH dehydrogenase complex > non-core modules
